# Carbohydrate metabolism > trehalose metabolism > trehalose-6-phosphate synthase

Organism: Triticum aestivum
Source: MapMan bin assignment (PLAZA 5.0)

Genes assigned to this bin (5):
LOC123063345, LOC123107934, LOC100270668, LOC123189016, LOC123140281

Identifier: 3.3.1
Parent bin: Carbohydrate metabolism > trehalose metabolism
